Organism: Jannaschia helgolandensis. Proteins placed by automatic annotation (unreviewed entries).

Other members. Genes: SAMN04488526_1073 (A0A1H7IK78)

Pathway: hexose metabolism (carbohydrate metabolism) in Jannaschia helgolandensis.
